Organism: Zhouia amylolytica AD3. Proteins placed by automatic annotation (unreviewed entries).

Sub-pathway: NH(3) and pyruvate from L-alanine
Step 1 of 1: alanine dehydrogenase (EC 1.4.1.1). Genes: P278_25220 (W2UKQ9)
  L-alanine + NAD(+) + H2O = pyruvate + NH4(+) + NADH + H(+) [RHEA:18405]

Pathway: L-alanine degradation via dehydrogenase pathway (amino-acid degradation) in Zhouia amylolytica AD3.
